# CG15358
Organism: Drosophila melanogaster

Ligands in cell-cell communication lists:
- CG45263: listed by FlyPhoneDB2; other; moderate rank; prediction